Transferases: transferring aldehyde or ketonic groups (EC 2.2) in the metabolic network rhea_BACAN of Bacillus anthracis

- 2-succinyl-5-enolpyruvyl-6-hydroxy-3-cyclohexene-1-carboxylic-acid synthase: 2-oxoglutarate + H(+) + isochorismate <=> CO2 + 5-enolpyruvoyl-6-hydroxy-2-succinyl-cyclohex-3-ene-1-carboxylate [generic compartment 1]. Genes: BAS4750. EC 2.2.1.9
- transaldolase: beta-D-fructose 6-phosphate + D-erythrose 4-phosphate <=> D-glyceraldehyde 3-phosphate + D-sedoheptulose 7-phosphate [generic compartment 1]. Genes: BAS0637 or BAS3179. EC 2.2.1.2
- 1-deoxy-D-xylulose-5-phosphate synthase: D-glyceraldehyde 3-phosphate + H(+) + pyruvate <=> CO2 + 1-deoxy-D-xylulose 5-phosphate [generic compartment 1]. Genes: BAS4081. EC 2.2.1.7
